# Phenylalanine metabolism - Kribbella sp. CA-293567
KEGG pathway kri00360
Organism: Kribbella sp. CA-293567 (Prokaryotes > Bacteria > Actinomycetota > Kribbella)
Projected from a reference pathway through KEGG orthologs, so not all of it need apply to this organism.
Only part of this genome's gene assignments is listed here.
Class: Metabolism > Amino acid metabolism

[Reactions]
- Phenylacetic acid => Phenylacetyl-CoA. ATP + Phenylacetic acid + CoA <=> AMP + Diphosphate + Phenylacetyl-CoA (R02539, EC 6.2.1.30). Catalysed by phenylacetate-CoA ligase: paaF (OX958_02790).
- Phenylacetyl-CoA => 2-(1,2-Epoxy-1,2-dihydrophenyl)acetyl-CoA. Phenylacetyl-CoA + Oxygen + NADPH + H+ <=> 2-(1,2-Epoxy-1,2-dihydrophenyl)acetyl-CoA + H2O + NADP+ (R09838, EC 1.14.13.149). Catalysed by ring-1,2-phenylacetyl-CoA epoxidase subunit PaaA: paaA (OX958_21210); ring-1,2-phenylacetyl-CoA epoxidase subunit PaaB: paaB (OX958_21205); ring-1,2-phenylacetyl-CoA epoxidase subunit PaaC: paaC (OX958_21200); ring-1,2-phenylacetyl-CoA epoxidase subunit PaaD: paaJ (OX958_21195); ring-1,2-phenylacetyl-CoA epoxidase subunit PaaE: paaK (OX958_21190).
- 5-Carboxy-2-pentenoyl-CoA => (3S)-3-Hydroxyadipyl-CoA. 5-Carboxy-2-pentenoyl-CoA + H2O <=> (3S)-3-Hydroxyadipyl-CoA (R06942, EC 4.2.1.17). Catalysed by enoyl-CoA hydratase: OX958_12070, OX958_14405.
- Phenylpyruvate <=> L-Phenylalanine. L-Phenylalanine + 2-Oxoglutarate <=> Phenylpyruvate + L-Glutamate (R00694, EC 2.6.1.1, 2.6.1.9). Catalysed by aspartate aminotransferase: OX958_05915; histidinol-phosphate aminotransferase: hisC (OX958_02685), OX958_21490.
- 2-Phenylacetamide => Phenylacetic acid. 2-Phenylacetamide + H2O <=> Phenylacetic acid + Ammonia (R02540, EC 3.5.1.4). Catalysed by amidase: OX958_25815, OX958_30410.
- L-Phenylalanine => 2-Phenylacetamide. L-Phenylalanine + Oxygen <=> 2-Phenylacetamide + CO2 (R00698, EC 1.11.1.21). Catalysed by catalase-peroxidase: katG (OX958_15420).
